Coenzyme A biosynthesis in Streptomyces radiopugnans

Class: Cofactor biosynthesis. Proteins placed by automatic annotation (unreviewed entries).

Sub-pathway: CoA from (R)-pantothenate
Step 1 of 5: pantothenate kinase (EC 2.7.1.33). Genes: coaX (SAMN05216481_103532, A0A1H9CZI9), coaA (SAMN05216481_109179, A0A1H9GRW9)
  (R)-pantothenate + ATP = (R)-4'-phosphopantothenate + ADP + H(+) [RHEA:16373]
Step 3 of 5: phosphopantothenoylcysteine decarboxylase (EC 4.1.1.36); phosphopantothenate--cysteine ligase (CTP) (EC 6.3.2.5). Genes: coaBC (SAMN05216481_102527, A0A1H9BQ94)
  N-[(R)-4-phosphopantothenoyl]-L-cysteine + H(+) = (R)-4'-phosphopantetheine + CO2 [RHEA:16793]
  (R)-4'-phosphopantothenate + L-cysteine + CTP = N-[(R)-4-phosphopantothenoyl]-L-cysteine + CMP + diphosphate + H(+) [RHEA:19397]
Step 4 of 5: pantetheine-phosphate adenylyltransferase (EC 2.7.7.3). Genes: coaD (SAMN05216481_11425, A0A1H9IH70)
  (R)-4'-phosphopantetheine + ATP + H(+) = 3'-dephospho-CoA + diphosphate [RHEA:19801]
Step 5 of 5: dephospho-CoA kinase (EC 2.7.1.24). Genes: coaE (SAMN05216481_101820, A0A1H9A0S8)
  3'-dephospho-CoA + ATP = ADP + CoA + H(+) [RHEA:18245]
